Bacterial chemotaxis - Clostridium gelidum
KEGG pathway cgel02030
Organism: Clostridium gelidum (Prokaryotes > Bacteria > Clostridia > Clostridium)
Derived from the reference map by orthology, which does not show that the pathway is active here.
Class: Cellular Processes > Cell motility

## Interactions and regulation (reference wiring, genes placed by orthology)
Key: -> activation, -| inhibition, => induced expression, =| repressed expression, --- binding, -+- dissociation, ..> indirect effect, -/- lost interaction, ... state change.
cheA_1 group (cheA_1, cheA_2, cheA_3, psyc5s11_42100 [cheA]) -> cheB_1 group (cheB_1, cheY_1, cheY_2, cheY_3, psyc5s11_04200 [cheY], psyc5s11_14670 [cheY], psyc5s11_16920 [cheY], psyc5s11_32290 [cheY], psyc5s11_32510 [cheY]); cheB_2/cheB_3; chev (phosphorylation)
cheB_2/cheB_3 -> psyc5s11_04170 [mcp] group (psyc5s11_04170 [mcp], psyc5s11_14220 [mcp], psyc5s11_27800 [mcp], psyc5s11_38420 [mcp], psyc5s11_53310 [mcp], psyc5s11_11010 [mcp], psyc5s11_36180 [mcp], psyc5s11_53320 [mcp], psyc5s11_54510 [mcp], psyc5s11_15070 [mcp], psyc5s11_16830 [mcp]) (demethylation, inhibition)
psyc5s11_04170 [mcp] group -> the complex of cheW_1 group (cheW_1, cheW_2, cheW_3, cheW_4, cheW_5, psyc5s11_47080 [cheW]) + cheA_1 group
cheB_1 group ..> the complex of fliY/cheD_2 + fliM_2 + fliG
cheB_1 group -+- cheC
cheC --- cheD_3
cheD_3 -> psyc5s11_04170 [mcp] group
the complex of fliY/cheD_2 + fliM_2 + fliG ..> the complex of motA/psyc5s11_51780 [motA] + motB/psyc5s11_51770 [motB]
cheR_1/cheR_2 -> psyc5s11_04170 [mcp] group (methylation, inhibition)
psyc5s11_53070 [cheX] -| cheB_1 group (dephosphorylation)
fliY/cheD_2 -| cheB_1 group (dephosphorylation)
D-Ribose -> psyc5s11_00730 [rbsB]/psyc5s11_17190 [rbsB]
D-Galactose -> mglB_2/mglB_3/mglB_4

## Genes
psyc5s11_04170: methyl-accepting chemotaxis protein [K03406]
psyc5s11_14220: methyl-accepting chemotaxis protein [K03406]
psyc5s11_27800: methyl-accepting chemotaxis protein [K03406]
psyc5s11_38420: methyl-accepting chemotaxis protein [K03406]
psyc5s11_53310: methyl-accepting chemotaxis protein [K03406]
psyc5s11_11010: hypothetical protein [K03406]
psyc5s11_36180: hypothetical protein [K03406]
psyc5s11_53320: hypothetical protein [K03406]
psyc5s11_54510: methyl-accepting chemotaxis protein [K03406]
psyc5s11_15070: methyl-accepting chemotaxis protein [K03406]
psyc5s11_16830: hypothetical protein [K03406]
psyc5s11_00730: D-ribose ABC transporter substrate-binding protein [K10439]
psyc5s11_17190: LacI family transcriptional regulator [K10439]
mglB_2 (psyc5s11_48380): D-galactose-binding periplasmic protein [K10540]
mglB_3 (psyc5s11_48390): galactose ABC transporter substrate-binding protein [K10540]
mglB_4 (psyc5s11_48450): galactose ABC transporter substrate-binding protein [K10540]
cheA_1 (psyc5s11_07370): chemotaxis protein CheA [K03407; EC 2.7.13.3]
cheA_2 (psyc5s11_16850): chemotaxis protein CheA [K03407; EC 2.7.13.3]
cheA_3 (psyc5s11_47110): chemotaxis protein CheA [K03407; EC 2.7.13.3]
psyc5s11_42100: hypothetical protein [K03407; EC 2.7.13.3]
cheW_1 (psyc5s11_04160): chemotaxis protein CheW [K03408]
cheW_2 (psyc5s11_07380): chemotaxis protein CheW [K03408]
cheW_3 (psyc5s11_16820): chemotaxis protein CheW [K03408]
cheW_4 (psyc5s11_16860): chemotaxis protein CheW [K03408]
psyc5s11_47080: chemotaxis protein CheW [K03408]
cheW_5 (psyc5s11_47150): chemotaxis protein CheW [K03408]
psyc5s11_04200: response regulator [K03413]
cheB_1 (psyc5s11_07360): response regulator [K03413]
psyc5s11_14670: response regulator [K03413]
cheY_1 (psyc5s11_16840): response regulator [K03413]
psyc5s11_16920: response regulator [K03413]
cheY_2 (psyc5s11_20250): response regulator [K03413]
psyc5s11_32290: two-component system response regulator [K03413]
psyc5s11_32510: two-component system response regulator [K03413]
cheY_3 (psyc5s11_47090): response regulator [K03413]
cheC (psyc5s11_47100): CheY-P-specific phosphatase CheC [K03410]
psyc5s11_53070: chemotaxis protein CheX [K03409]
cheB_2 (psyc5s11_16900): chemotaxis response regulator protein-glutamate methylesterase [K03412; EC 3.1.1.61, 3.5.1.44]
cheB_3 (psyc5s11_47130): chemotaxis response regulator protein-glutamate methylesterase [K03412; EC 3.1.1.61, 3.5.1.44]
chev (psyc5s11_11440): chemotaxis protein CheV [K03415]
cheD_3 (psyc5s11_47140): putative chemoreceptor glutamine deamidase CheD [K03411; EC 3.5.1.44]
cheR_1 (psyc5s11_16890): chemotaxis protein CheR [K00575; EC 2.1.1.80]
cheR_2 (psyc5s11_47120): chemotaxis protein CheR [K00575; EC 2.1.1.80]
fliG (psyc5s11_46620): flagellar motor switch protein FliG [K02410]
fliM_2 (psyc5s11_47070): flagellar motor switch protein FliM [K02416]
fliY (psyc5s11_06330): flagellar motor switch phosphatase FliY [K02417]
cheD_2 (psyc5s11_47060): flagellar motor switch phosphatase FliY [K02417]
motA (psyc5s11_30730): chemotaxis protein MotA [K02556]
psyc5s11_51780: flagellar motor protein MotA [K02556]
motB (psyc5s11_30740): chemotaxis protein MotA [K02557]
psyc5s11_51770: chemotaxis protein MotB [K02557]
